Organism: Amylolactobacillus amylotrophicus DSM 20534. Proteins placed by automatic annotation (unreviewed entries).

Member: non-specific protein-tyrosine kinase (EC 2.7.10.2). Genes: FC62_GL000401 (A0A0R1GXK7)
  L-tyrosyl-[protein] + ATP = O-phospho-L-tyrosyl-[protein] + ADP + H(+) [RHEA:10596]

Pathway: capsule polysaccharide biosynthesis (capsule biogenesis) in Amylolactobacillus amylotrophicus DSM 20534.
